Phytohormone action > signalling peptides > NCRP (non-cysteine-rich-peptide) category > PSY-peptide activity > PSY peptide receptor (PSY-R)
Chenopodium quinoa, MapMan bin assignment (MapMan store resource 546)

Identifier: 11.10.1.13.2
Parent bin: Phytohormone action > signalling peptides > NCRP (non-cysteine-rich-peptide) category > PSY-peptide activity

Genes assigned to this bin (2):
- aur62001376-ra
- aur62025592-ra
